Methylglyoxal degradation in Croceicoccus ponticola

Class: Secondary metabolite metabolism. Proteins placed by automatic annotation (unreviewed entries).

Sub-pathway: (R)-lactate from methylglyoxal
Step 2 of 2: hydroxyacylglutathione hydrolase (EC 3.1.2.6). Genes: gloB (EKN06_01610, A0A437H052)
  an S-(2-hydroxyacyl)glutathione + H2O = a 2-hydroxy carboxylate + glutathione + H(+) [RHEA:21864]
